Spermine biosynthesis

Organism: Triticum turgidum
Source: Plant Reactome R-TTU-1119317; GO: spermine biosynthetic process (GO:0006597)

Inferred computationally, by protein orthology, from the curated rice pathway; names of forms and residue numbers follow that pathway's proteins.

Parent pathway: Amine and polyamine biosynthesis

Steps in order:

(1) Adenosylmethionine decarboxylase
Inputs: AdoMet
Outputs: CO2 + dc-AdoMet
Compartment: cytosol
Catalyst: adenosylmethionine decarboxylase, adenosylmethionine decarboxylase activity (EC 4.1.1.50)
Where:
  AdoMet = S-adenosyl-L-methionine zwitterion
  dc-AdoMet = S-adenosylmethioninaminium
  adenosylmethionine decarboxylase = any of Homologues of adenosinemethionine decarboxylase (LOC_Os02g39790.1), Homologues of adenosinemethionine decarboxylase (LOC_Os04g42090)
  Homologues of adenosinemethionine decarboxylase (LOC_Os02g39790.1) = any of TRITD6Av1G138780, TRITD6Bv1G130220
  Homologues of adenosinemethionine decarboxylase (LOC_Os04g42090) = any of TRITD2Av1G214040, TRITD2Bv1G176960
Leads to: step 2
Leads on, in another pathway, to: Spermidine synthase (in Spermidine biosynthesis)

(2) Spermine synthase
Inputs: dc-AdoMet + SPM
Outputs: 5'-methylthioadenosine + SPN
Compartment: cytosol
Catalyst: spermidine synthase, spermine synthase activity (EC 2.5.1.22)
Where:
  SPM = spermidine(3+)
  5'-methylthioadenosine = 5'-S-methyl-5'-thioadenosine
  SPN = spermine(4+)
  spermidine synthase = any of Homologues of spermidine synthase (LOC_OS06G33710.1), Homologues of spermidine synthase (LOC_OS07G22600.1)
  Homologues of spermidine synthase (LOC_OS06G33710.1) = any of TRITD7Bv1G133100, TRITD7Av1G187900
  Homologues of spermidine synthase (LOC_OS07G22600.1) = any of TRITD0Uv1G133200, TRITD7Bv1G080680, TRITD7Av1G107660, TRITD7Bv1G080620

Genes (10): TRITD0Uv1G133200, TRITD2Av1G214040, TRITD2Bv1G176960, TRITD6Av1G138780, TRITD6Bv1G130220, TRITD7Av1G107660, TRITD7Av1G187900, TRITD7Bv1G080620, TRITD7Bv1G080680, TRITD7Bv1G133100